One subsystem of EMBL GEMs Lactobacillus diolivorans DSM 14421, a genome-scale metabolic model of Lactobacillus diolivorans DSM 14421: 6 reactions and 3 genes.
The model file names no subsystems; reactions are grouped by the subsystem or pathway that their identifiers have in BiGG, VMH, KEGG or MetaCyc, so a group may be only a fragment of its pathway.

1. R R  butanediol dehydrogenase, EC 1.1.1.4
   NAD+ + R R 2 3 Butanediol <-> H+ + NADH + R Acetoin  (cytosol)
   Genes: ACZYQ1_RS09580 [WP_057864904_1]

2. Acetoin dehydrogenase, EC 1.1.1.303
   NAD+ + R Acetoin -> H+ + NADH + Diacetyl  (cytosol)
   Genes: WP_057864441.1

3. Acetoin dehydrogenase
   NADP+ + R Acetoin -> H+ + NADPH + Diacetyl  (cytosol)
   Genes: WP_057864441.1

4. Butyrate kinase, EC 2.7.2.7
   ATP + Butyrate (n-C4:0) -> ADP + Butanoyl phosphate  (cytosol)

5. Phosphate butyryltransferase, EC 2.3.1.19
   Butanoyl-CoA + Phosphate <-> CoA + Butanoyl phosphate  (cytosol)
   Genes: WP_057865439.1

6. HCO3 equilibration reaction, EC 4.2.1.1
   CO2 + H2O <-> H+ + Bicarbonate  (cytosol)
   Genes: none (spontaneous)

Genes: WP_057864441.1, ACZYQ1_RS09580, WP_057865439.1

Subsystem: Butanoate metabolism